Pentose and glucuronate interconversions - Pseudomonas putida DOT-T1E
KEGG pathway ppx00040
Organism: Pseudomonas putida DOT-T1E (Prokaryotes > Bacteria > other Gammaproteobacteria > Pseudomonas)
Genes are placed on KEGG's reference pathway by orthology. The organism may not use every step.
Class: Metabolism > Carbohydrate metabolism

Reactions:
* UDP-glucose <=> UDP-glucuronate. UDP-glucose + H2O + 2 NAD+ <=> UDP-glucuronate + 2 NADH + 2 H+ (R00286, EC 1.1.1.22). Catalysed by UDPglucose 6-dehydrogenase: ugd (T1E_3041), T1E_3813.
* D-Glucose 1-phosphate => UDP-glucose. UTP + D-Glucose 1-phosphate <=> Diphosphate + UDP-glucose (R00289, EC 2.7.7.9). Catalysed by UTP--glucose-1-phosphate uridylyltransferase: galU (T1E_1483).
* 2,5-Dioxopentanoate => 2-Oxoglutarate. 2,5-Dioxopentanoate + NADP+ + H2O <=> 2-Oxoglutarate + NADPH + H+ (R00264, EC 1.2.1.26). Catalysed by 2,5-dioxopentanoate dehydrogenase: T1E_4890, T1E_3326, T1E_3150.
* 2,5-Dioxopentanoate => 2-Oxoglutarate. 2,5-Dioxopentanoate + NAD+ + H2O <=> 2-Oxoglutarate + NADH + H+ (R11768, EC 1.2.1.-). Catalysed by alpha-ketoglutaric semialdehyde dehydrogenase: ycbD (T1E_2698).
* D-Ribulose 5-phosphate <=> D-Xylulose 5-phosphate (R01529, EC 5.1.3.1). Catalysed by ribulose-phosphate 3-epimerase: rpe (T1E_2138).
* D-Ribulose 1-phosphate <=> Glycerone phosphate + Glycolaldehyde (R12696, EC 4.1.2.17). Catalysed by L-fuculose-phosphate aldolase: T1E_3587.
